Streptomycin biosynthesis - Helicobacter bizzozeronii
KEGG pathway hbi00521
Organism: Helicobacter bizzozeronii (Prokaryotes > Bacteria > Campylobacterota > Helicobacter)
Genes are placed on KEGG's reference pathway by orthology. The organism may not use every step.
Class: Metabolism > Biosynthesis of other secondary metabolites

[Reactions]
* D-Glucose 1-phosphate <=> D-Glucose 6-phosphate (R08639, EC 5.4.2.2). Catalysed by phosphomannomutase / phosphoglucomutase: HBZC1_03230.
* D-Glucose => D-Glucose 6-phosphate. ATP + D-Glucose <=> ADP + D-Glucose 6-phosphate (R00299, EC 2.7.1.2). Catalysed by glucokinase: HBZC1_13390.
